L-lysine biosynthesis via DAP pathway in Mucilaginibacter arboris

Class: Amino-acid biosynthesis. Proteins placed by automatic annotation (unreviewed entries).

Sub-pathway: (S)-tetrahydrodipicolinate from L-aspartate
Step 1 of 4: aspartate kinase (EC 2.7.2.4). Genes: GO621_13085 (A0A7K1SYX8)
  L-aspartate + ATP = 4-phospho-L-aspartate + ADP [RHEA:23776]
Step 1 of 4: aspartate kinase (EC 2.7.2.4); homoserine dehydrogenase (EC 1.1.1.3). Genes: thrA (GO621_00050, A0A7K1SRI3)
  L-aspartate + ATP = 4-phospho-L-aspartate + ADP [RHEA:23776]
  L-homoserine + NADP(+) = L-aspartate 4-semialdehyde + NADPH + H(+) [RHEA:15761]
  L-homoserine + NAD(+) = L-aspartate 4-semialdehyde + NADH + H(+) [RHEA:15757]
Step 2 of 4: aspartate-semialdehyde dehydrogenase (EC 1.2.1.11). Genes: asd (GO621_17055, A0A7K1T106)
  L-aspartate 4-semialdehyde + phosphate + NADP(+) = 4-phospho-L-aspartate + NADPH + H(+) [RHEA:24284]
Step 3 of 4: 4-hydroxy-tetrahydrodipicolinate synthase (EC 4.3.3.7). Genes: dapA (GO621_04270, A0A7K1STU9)
  L-aspartate 4-semialdehyde + pyruvate = (2S,4S)-4-hydroxy-2,3,4,5-tetrahydrodipicolinate + H2O + H(+) [RHEA:34171]
Step 4 of 4: 4-hydroxy-tetrahydrodipicolinate reductase (EC 1.17.1.8). Genes: dapB (GO621_11275, A0A7K1SXR4)
  (S)-2,3,4,5-tetrahydrodipicolinate + NAD(+) + H2O = (2S,4S)-4-hydroxy-2,3,4,5-tetrahydrodipicolinate + NADH + H(+) [RHEA:35323]
  (S)-2,3,4,5-tetrahydrodipicolinate + NADP(+) + H2O = (2S,4S)-4-hydroxy-2,3,4,5-tetrahydrodipicolinate + NADPH + H(+) [RHEA:35331]

Sub-pathway: DL-2,6-diaminopimelate from LL-2,6-diaminopimelate
Step 1 of 1: diaminopimelate epimerase (EC 5.1.1.7). Genes: dapF (GO621_14755, A0A7K1SZP6)
  (2S,6S)-2,6-diaminopimelate = meso-2,6-diaminopimelate [RHEA:15393]

Sub-pathway: L-lysine from DL-2,6-diaminopimelate
Step 1 of 1: diaminopimelate decarboxylase (EC 4.1.1.20). Genes: lysA (GO621_16440, A0A7K1T0M3)
  meso-2,6-diaminopimelate + H(+) = L-lysine + CO2 [RHEA:15101]
